Organism: Medicago truncatula

Inferred computationally, by protein orthology, from the curated rice pathway; names of forms and residue numbers follow that pathway's proteins.

Steps (the source gives no order; links and order are inferred where one step's product is used by another):

Reaction 1: Expression of RCN1
Outputs: Homologues of RCN1
Location: nucleoplasm
Where:
  Homologues of RCN1 = any of LOC25483837, LOC11436357, LOC11407610
Leads to: step 2

Reaction 2: Translocation of RCN1
Equation: Homologues of RCN1 [nucleoplasm] → Homologues of RCN1 [cytosol]

Reaction 3: Expression of ABF1
Outputs: Homologues of ABF1
Location: nucleoplasm
Where:
  Homologues of ABF1 = any of LOC11415254, LOC25493326

Reaction 4: Translocation of RCN:14-3-3 tetramer
Equation: RCN:14-3-3 tetramer [cytosol] → RCN:14-3-3 tetramer [nucleoplasm]
Where:
  RCN:14-3-3 tetramer = complex of 2 Ghost homologue of GF14C, 2 Homologues of RCN1

Members (5): LOC11407610, LOC11415254, LOC11436357, LOC25483837, LOC25493326

Name of the pathway: Severe drought
Plant Reactome R-MTR-9928831

Part of: Flowering under drought stress